2763670.3 (emmamglass/ProbioticsAndWomensHealth): Galactose metabolism
Organism: Coprococcus hominis (ex Arizal et al. 2022)
12 reactions and 12 genes.
The model file names no subsystems; reactions are grouped by the subsystem or pathway that their identifiers have in BiGG, VMH, KEGG or MetaCyc, so a group may be only a fragment of its pathway.
The model names genes by KEGG entries, such as coo:CCU_09480. These are probably homologs, not this organism's own genes.

reaction | equation | compartment | EC | gene rule | PMID
rxn32803_c: CTP:D-Tagatose 6-phosphate 1-phosphotransferase | CTP + D-Tagatose 6-phosphate <-> D-Tagatose 1,6-biphosphate + H+ + CDP | cytosol | 2.7.1.11 | coo:CCU_09480 | -
rxn32571_c: ITP:D-Tagatose 6-phosphate 1-phosphotransferase | ITP + D-Tagatose 6-phosphate <-> IDP + H+ + D-Tagatose 1,6-biphosphate | cytosol | 2.7.1.11 | coo:CCU_09480 | -
rxn32492_c: UTP:D-Tagatose 6-phosphate 1-phosphotransferase | UTP + D-Tagatose 6-phosphate <-> UDP + H+ + D-Tagatose 1,6-biphosphate | cytosol | 2.7.1.11 | coo:CCU_09480 | -
rxn33087_c: ATP:D-tagatose-6-phosphate 1-phosphotransferase | ATP + D-Tagatose 6-phosphate <-> ADP + H+ + D-Tagatose 1,6-biphosphate | cytosol | 2.7.1.11, 2.7.1.144, 2.7.1.56 | coo:CCU_09480 or bpb:bpr_I2648 or coo:CCU_17580 | -
rxn33488_c: Sucrose Alpha-Glucohydrolase | Sucrose + H2O <-> D-Fructose + ALPHA-D-GLUCOSE | cytosol | 3.2.1.10, 3.2.1.20, 3.2.1.26 | coo:CCU_09660 or ehl:EHLA_3011 or era:ERE_04650 | -
rxn33560_c: Stachyose Fructohydrolase | Stachyose + H2O <-> Manninotriose + D-Fructose | cytosol | 3.2.1.26 | era:ERE_04650 | -
rxn31954_c: Raffinose Fructohydrolase | Melitose + H2O <-> Melibiose + D-Fructose | cytosol | 3.2.1.26 | era:ERE_04650 | -
rxn35560_c: Lactose galactohydrolase | beta-Lactose + H2O <-> beta D-Galactose + ALPHA-D-GLUCOSE | cytosol | 3.2.1.108 | eel:EUBELI_01848 | -
rxn38829_c: 4-epimerase | UDP-glucose <-> UDP-galactose | cytosol | 5.1.3.2 | rto:RTO_26890 or mtu:Rv0806c | -
rxn00701_c: UDPglucose:alpha-D-galactose-1-phosphate uridylyltransferase | UDP-glucose + D-Galactose 1-phosphate <-> UDP-galactose + Glucose-1-phosphate | cytosol | 2.7.7.12 | lua:D4A81_00065 | -
rxn00358_c: UDP-D-galactopyranose furanomutase | UDP-galactose <-> UDP-D-galacto-1,4-furanose | cytosol | 5.4.99.9 | bprl:CL2_23810 | -
rxn34770_c: ATP:D-galactose 1-phosphotransferase | Galactose + ATP <-> D-Galactose 1-phosphate + ADP + H+ | cytosol | 2.7.1.6 | eel:EUBELI_01846 | -

Genes: coo:CCU_09480, bpb:bpr_I2648, coo:CCU_17580, coo:CCU_09660, ehl:EHLA_3011, era:ERE_04650, rto:RTO_26890, mtu:Rv0806c, eel:EUBELI_01846, eel:EUBELI_01848, lua:D4A81_00065, bprl:CL2_23810